16bestgem Fragilariopsis cylindrus: S-adenosyl-L-methionine cycle II
Organism: Fragilariopsis cylindrus
3 reactions and 6 genes.

1. S-Adenosyl homocysteine hydrolase (ADENOSYLHOMOCYSTEINASE-RXN)
   S-adenosyl-L-homocysteine + H2O -> L-homocysteine + adenosine  (cytosol)
   Genes: FRACYDRAFT_170146

2. 5-methyltetrahydropteroyltriglutamate-- homocysteine methyltransferase (HOMOCYSMET-RXN)
   5-methyltetrahydropteroyl tri-L-glutamate + L-homocysteine -> tetrahydropteroyl tri-L-glutamate + L-methionine  (cytosol)
   Genes: (FRACYDRAFT_228154) or (FRACYDRAFT_207237)

3. methionine adenosyltransferase (S-ADENMETSYN-RXN)
   ATP + L-methionine + H2O -> S-adenosyl-L-methionine + phosphate + diphosphate  (cytosol)
   Genes: (FRACYDRAFT_206912 and FRACYDRAFT_271944) or (FRACYDRAFT_271944) or (FRACYDRAFT_206912) or (FRACYDRAFT_160971)

Genes: FRACYDRAFT_170146, FRACYDRAFT_228154, FRACYDRAFT_207237, FRACYDRAFT_206912, FRACYDRAFT_271944, FRACYDRAFT_160971